ZNF264
Organism: Homo sapiens
Evidence: text mining, prediction, high-throughput screens or automatic expansion of pathway diagrams; not curated as such by hand
Identifier: O43296
Protein name: Zinc finger protein 264

Text-mined or predicted regulation:
INSR (Insulin receptor) acts on ZNF264 [NetworKIN; PMID 17570479]
LCK (Tyrosine-protein kinase Lck) acts on ZNF264 [NetworKIN; PMID 17570479]
Transcription factors without a cited paper, each regulates transcription of ZNF264: E2F1, E2F4, ETS1 [PAZAR, DoRothEA confidence D]
Phosphorylation at Tyr343 by INSR [KEA; PMID 17570479]; LCK [KEA; PMID 17570479]
Phosphorylation at Tyr511 by INSR [KEA; PMID 17570479]; LCK [KEA; PMID 17570479]